Cellular respiration > oxidative phosphorylation > NADH dehydrogenase complex > non-core modules > alpha subcomplex > component NDUFA5/B13
Spirodela polyrhiza, MapMan bin assignment (MapMan store resource 545)

Identifier: 2.4.1.4.1.4
Parent bin: Cellular respiration > oxidative phosphorylation > NADH dehydrogenase complex > non-core modules > alpha subcomplex

Genes assigned to this bin (1):
- spipo16g0010300
